Phenazine biosynthesis - Paucibacter sp. KCTC 42545
KEGG pathway pkt00405
Organism: Paucibacter sp. KCTC 42545 (Prokaryotes > Bacteria > Betaproteobacteria > Roseateles)
Genes are placed on KEGG's reference pathway by orthology. The organism may not use every step.
Only part of this genome's gene assignments is listed here.
Class: Metabolism > Biosynthesis of other secondary metabolites

[Reactions]
  5-Methylphenazine-1-carboxylate => Pyocyanine. 5-Methylphenazine-1-carboxylate + NADH + Oxygen <=> Pyocyanine + NAD+ + CO2 + H2O (R11346, EC 1.14.13.218). Catalysed by 5-methylphenazine-1-carboxylate 1-monooxygenase: AT984_17755.
  Chorismate => Anthranilate. Chorismate + L-Glutamine <=> Anthranilate + Pyruvate + L-Glutamate (R00986, EC 4.1.3.27). Catalysed by anthranilate synthase component I: AT984_21655; anthranilate synthase component II: AT984_21660.
  Phenazine-1-carboxylate => 1-Hydroxyphenazine. Phenazine-1-carboxylate + NADH + Oxygen + H+ <=> 1-Hydroxyphenazine + NAD+ + CO2 + H2O (R11578, EC 1.14.13.218). Catalysed by 5-methylphenazine-1-carboxylate 1-monooxygenase: AT984_17755.
